Phosphonate and phosphinate metabolism - Devosia polycyclovorans
KEGG pathway dpv00440
Organism: Devosia polycyclovorans (Prokaryotes > Bacteria > Alphaproteobacteria > Devosia)
Projected from a reference pathway through KEGG orthologs, so not all of it need apply to this organism.
Class: Metabolism > Metabolism of other amino acids

Reactions
* Methylphosphonate => alpha-D-Ribose 1-methylphosphonate 5-triphosphate. ATP + Methylphosphonate <=> alpha-D-Ribose 1-methylphosphonate 5-triphosphate + Adenine (R10185, EC 2.7.8.37). Catalysed by alpha-D-ribose 1-methylphosphonate 5-triphosphate synthase subunit PhnL: ACE4RL_06860, phnL (ACE4RL_16110); alpha-D-ribose 1-methylphosphonate 5-triphosphate synthase subunit PhnI: ACE4RL_06875, ACE4RL_16095; alpha-D-ribose 1-methylphosphonate 5-triphosphate synthase subunit PhnH: phnH (ACE4RL_06880), phnH (ACE4RL_16090); alpha-D-ribose 1-methylphosphonate 5-triphosphate synthase subunit PhnG: ACE4RL_06885, phnG (ACE4RL_16085).
* alpha-D-Ribose 1-methylphosphonate 5-triphosphate => alpha-D-Ribose 1-methylphosphonate 5-phosphate. alpha-D-Ribose 1-methylphosphonate 5-triphosphate + H2O <=> alpha-D-Ribose 1-methylphosphonate 5-phosphate + Diphosphate (R10186, EC 3.6.1.63). Catalysed by alpha-D-ribose 1-methylphosphonate 5-triphosphate diphosphatase: ACE4RL_00850, ACE4RL_06855, ACE4RL_16070.
* alpha-D-Ribose 1-methylphosphonate 5-phosphate => Methane + alpha-D-Ribose 1,2-cyclic phosphate 5-phosphate. alpha-D-Ribose 1-methylphosphonate 5-phosphate + S-Adenosyl-L-methionine + Reduced acceptor <=> alpha-D-Ribose 1,2-cyclic phosphate 5-phosphate + Methane + L-Methionine + 5'-Deoxyadenosine + Acceptor (R10204, EC 4.7.1.1). Catalysed by alpha-D-ribose 1-methylphosphonate 5-phosphate C-P lyase: ACE4RL_06870, ACE4RL_16100.
* alpha-D-Ribose 1,2-cyclic phosphate 5-phosphate => D-Ribose 1,5-bisphosphate. alpha-D-Ribose 1,2-cyclic phosphate 5-phosphate + H2O <=> D-Ribose 1,5-bisphosphate (R10205, EC 3.1.4.55). Catalysed by phosphoribosyl 1,2-cyclic phosphate phosphodiesterase: ACE4RL_12195.
